Galactose metabolism in Trichoderma simmonsii

Class: Carbohydrate metabolism. Proteins placed by automatic annotation (unreviewed entries).

Member: galactokinase (EC 2.7.1.6). Genes: H0G86_008593 (A0A8G0LFU6)
  alpha-D-galactose + ATP = alpha-D-galactose 1-phosphate + ADP + H(+) [RHEA:13553]
Member: UDP-glucose--hexose-1-phosphate uridylyltransferase (EC 2.7.7.12). Genes: H0G86_011537 (A0A8G0LLR9)
  alpha-D-galactose 1-phosphate + UDP-alpha-D-glucose = alpha-D-glucose 1-phosphate + UDP-alpha-D-galactose [RHEA:13989]
